A KEGG organism pathway
Organism: Pseudomonas bambusae (Prokaryotes > Bacteria > other Gammaproteobacteria > Pseudomonas)
Derived from the reference map by orthology, which does not show that the pathway is active here.
Only part of this genome's gene assignments is listed here.

Genes:
* ligD (AAEO81_04215): bifunctional non-homologous end joining protein LigD [K01971; EC 6.5.1.1]
* ligD (AAEO81_11100): bifunctional non-homologous end joining protein LigD [K01971; EC 6.5.1.1]

Name of this pathway: Non-homologous end-joining - Pseudomonas bambusae
KEGG pathway pbab03450
Class: Genetic Information Processing > Replication and repair

Nonhomologous end joining (NHEJ) eliminates DNA double-strand breaks (DSBs) by direct ligation. NHEJ involves binding of the KU heterodimer to double-stranded DNA ends, recruitment of DNA-PKcs (MRX complex in yeast), processing of ends, and recruitment of the DNA ligase IV (LIG4)-XRCC4 complex, which brings about ligation. A recent study shows that bacteria accomplish NHEJ using just two proteins (Ku and DNA ligase), whereas eukaryotes require many factors. NHEJ repairs DSBs at all stages of the cell cycle, bringing about the ligation of two DNA DSBs without the need for sequence homology, and so is error-prone.
